Carbohydrate metabolism > sucrose metabolism > regulation of sucrose/starch partitioning
Oropetium thomaeum, MapMan bin assignment (PLAZA 5.0)

Identifier: 3.1.5
Parent bin: Carbohydrate metabolism > sucrose metabolism
Child terms with annotated genes: Carbohydrate metabolism > sucrose metabolism > regulation of sucrose/starch partitioning > bifunctional 6-phosphofructo-2-kinase and fructose-2,6-bisphosphatase (2)

Carbohydrate metabolism > sucrose metabolism > regulation of sucrose/starch partitioning > bifunctional 6-phosphofructo-2-kinase and fructose-2,6-bisphosphatase (2):
Ot_Chr4_g01017, Ot_Chr5_g03039
